Protein biosynthesis > translation initiation > Pre-Initiation Complex (PIC) module > eIF1 PIC assembly factor activity > assembly factor (eIF1)
Physcomitrium patens, MapMan bin assignment (MapMan store resource 542)

Identifier: 17.3.1.1.1
Parent bin: Protein biosynthesis > translation initiation > Pre-Initiation Complex (PIC) module > eIF1 PIC assembly factor activity

Genes assigned to this bin (3):
- pp3c16_21900v3.1
- pp3c5_24200v3.1
- pp3c6_4020v3.1
